Pathway: Naphthalene degradation - Stenotrophomonas sp. KCTC 12332
KEGG pathway stek00626
Organism: Stenotrophomonas sp. KCTC 12332 (Prokaryotes > Bacteria > other Gammaproteobacteria > Stenotrophomonas)
Derived from the reference map by orthology, which does not show that the pathway is active here.
Class: Metabolism > Xenobiotics biodegradation and metabolism

## Reactions
  1-Hydroxymethylnaphthalene => 1-Naphthaldehyde. 1-Hydroxymethylnaphthalene + NAD+ <=> 1-Naphthaldehyde + NADH + H+ (R06917, EC 1.1.1.1). Catalysed by S-(hydroxymethyl)glutathione dehydrogenase / alcohol dehydrogenase: AXG53_05810; alcohol dehydrogenase, propanol-preferring: AXG53_17785.
  (2-Naphthyl)methanol => 2-Naphthaldehyde. (2-Naphthyl)methanol + NAD+ <=> 2-Naphthaldehyde + NADH + H+ (R06927, EC 1.1.1.1). Catalysed by S-(hydroxymethyl)glutathione dehydrogenase / alcohol dehydrogenase: AXG53_05810; alcohol dehydrogenase, propanol-preferring: AXG53_17785.
